FMN biosynthesis in Trichoderma harzianum CBS 226.95

Class: Cofactor biosynthesis. Proteins placed by automatic annotation (unreviewed entries).

Sub-pathway: FMN from riboflavin (ATP route)
Step 1 of 1: riboflavin kinase (EC 2.7.1.26). Genes: M431DRAFT_494517 (A0A2T4AG77), M431DRAFT_490165 (A0A2T4ANE6)
  riboflavin + ATP = FMN + ADP + H(+) [RHEA:14357]
